C5-Branched dibasic acid metabolism - Spongiibacter nanhainus
KEGG pathway snan00660
Organism: Spongiibacter nanhainus (Prokaryotes > Bacteria > other Gammaproteobacteria > Spongiibacter)
Projected from a reference pathway through KEGG orthologs, so not all of it need apply to this organism.
Only part of this genome's gene assignments is listed here.
Class: Metabolism > Carbohydrate metabolism

## Isoleucine biosynthesis, pyruvate => 2-oxobutanoate (module M00535, partly present)
(1) Pyruvate => (R)-2-Methylmalate. Reaction R07399.
(2) (R)-2-Methylmalate <=> 2-Methylmaleate. (R)-2-Methylmalate <=> 2-Methylmaleate + H2O (R03896, EC 4.2.1.35). Catalysed by 3-isopropylmalate/(R)-2-methylmalate dehydratase large subunit: leuC (I6N98_10245); 3-isopropylmalate/(R)-2-methylmalate dehydratase small subunit: leuD (I6N98_10240).
(3) 2-Methylmaleate <=> D-erythro-3-Methylmalate. 2-Methylmaleate + H2O <=> D-erythro-3-Methylmalate (R03898, EC 4.2.1.35). Catalysed by 3-isopropylmalate/(R)-2-methylmalate dehydratase large subunit: leuC; 3-isopropylmalate/(R)-2-methylmalate dehydratase small subunit: leuD.
(4) D-erythro-3-Methylmalate <=> 2-Oxobutanoate. 2-Oxobutanoate + CO2 + NADH + H+ <=> D-erythro-3-Methylmalate + NAD+ (R00994, EC 1.1.1.85). Catalysed by 3-isopropylmalate dehydrogenase: leuB (I6N98_10235).

## Further reactions
  Pyruvate => (S)-2-Acetolactate. (S)-2-Acetolactate + CO2 <=> 2 Pyruvate (R00226, EC 2.2.1.6). Catalysed by acetolactate synthase I/III small subunit: ilvN (I6N98_11525).
  Itaconate <=> Itaconyl-CoA. ATP + Itaconate + CoA <=> ADP + Orthophosphate + Itaconyl-CoA (R02404, EC 6.2.1.5). Catalysed by succinyl-CoA synthetase alpha subunit: sucD (I6N98_08350); succinyl-CoA synthetase beta subunit: sucC (I6N98_08345).
